Carbohydrate-active enzymes of one genome, by CAZy family (locus or protein name [GenBank protein]).
Glycoside Hydrolases (GH) in 20 proteins; GlycosylTransferases (GT) in 22 proteins; Carbohydrate Esterases (CE) in 3 proteins; Auxiliary Activitys (AA) in 2 proteins; Carbohydrate-Binding Modules (CBM) in 7 proteins

GH1
  MKD33_06090 [XLM21591.1]
GH3
  MKD33_10075 (NagZ) [XLM22109.1]
  MKD33_01275 (NagZ) (fragment) [XLM20924.1]
GH9
  MKD33_13205 (fragment) [XLM19630.1]
GH13
  MKD33_15475 (TreC) [XLM19929.1]
GH18
  MKD33_20830 [XLM20617.1]
  MKD33_06830 (fragment) [XLM21674.1]
GH19
  MKD33_08905 [XLM21965.1]
GH20
  MKD33_07125 (fragment) [XLM21710.1]
  MKD33_07115 (fragment) [XLM22580.1]
GH23
  MKD33_02890 [XLM22355.1]
  MKD33_09795 [XLM22069.1]
  MKD33_05985 [XLM21580.1]
GH73
  MKD33_13140 (fragment) [XLM22936.1]
GH102
  MKD33_18210 (fragment) [XLM20271.1]
GH103
  MKD33_07635 (MltB) [XLM21777.1]
GHnc
  MKD33_09585 (fragment) [XLM22038.1]
GT2
  MKD33_18850 (fragment) [XLM20362.1]
  MKD33_01140 (fragment) [XLM20905.1]
  MKD33_03500 [XLM21244.1]
  MKD33_05725 [XLM21544.1]
GT4
  MKD33_20135 [XLM20514.1]
  MKD33_20130 [XLM20513.1]
  MKD33_04155 [XLM21334.1]
GT9
  MKD33_01135 (fragment) [XLM22276.1]
  MKD33_01115 (fragment) [XLM20903.1]
  MKD33_10180 (WaaF) (fragment) [XLM22125.1]
  MKD33_01125 (fragment) [XLM20904.1]
  MKD33_10170 (WaaF) (fragment) [XLM22124.1]
GT19
  MKD33_10765 (LpxB) [XLM19326.1]
GT28
  MKD33_21455 (MurG) [XLM20708.1]
GT30
  MKD33_01110 (fragment) [XLM20902.1]
  MKD33_01105 (fragment) [XLM20901.1]
GT51
  MKD33_17235 (MtgA) (fragment) [XLM20150.1]
  MKD33_04000 [XLM21315.1]
GT83
  MKD33_03515 (fragment) [XLM22383.1]
GT104
  MKD33_06625 (fragment) [XLM22545.1]
GT119
  MKD33_21570 (RodA) [XLM20727.1]
  MKD33_21460 (FtsW) [XLM20709.1]
CE9
  MKD33_02770 (fragment) [XLM21136.1]
  MKD33_02775 (fragment) [XLM21137.1]
CE11
  MKD33_21415 (LpxC) [XLM23393.1]
AA10
  MKD33_02760 [XLM21134.1]
  MKD33_02755 (fragment) [XLM22350.1]
CBM5
  MKD33_20835 [XLM20618.1]
CBM5+GH18
  MKD33_15560 [XLM19943.1]
CBM12+GH18
  MKD33_13430 (fragment) [XLM19663.1]
CBM20+GH15
  MKD33_16610 [XLM20081.1]
CBM50
  MKD33_05975 [XLM22507.1]
  MKD33_17780 [XLM23207.1]
  MKD33_15840 [XLM23080.1]

This is Chromobacterium piscinae W1BCG.